# Vesicle trafficking > post-Golgi trafficking > target membrane fusion > membrane fusion complexes > Qc-type SNARE components > SYP5-group component

Organism: Schrenkiella parvula
Source: MapMan bin assignment (PLAZA 5.0)

Genes assigned to this bin (2):
- Sp1g14450
- Sp5g34650

Identifier: 22.3.5.1.4.1
Parent bin: Vesicle trafficking > post-Golgi trafficking > target membrane fusion > membrane fusion complexes > Qc-type SNARE components
